L-lysine degradation via saccharopine pathway in Aspergillus leporis

Class: Amino-acid degradation. Proteins placed by automatic annotation (unreviewed entries).

Other members. Genes: BDV29DRAFT_169547 (A0A5N5XAX3)
